Gluconeogenesis in Faecalibaculum rodentium

Class: Carbohydrate biosynthesis. Proteins placed by automatic annotation (unreviewed entries).

Member: glucose-6-phosphate isomerase (EC 5.3.1.9). Genes: pgi (AALO17_13610, A0A140DV18)
  alpha-D-glucose 6-phosphate = beta-D-fructose 6-phosphate [RHEA:11816]
Member: triose-phosphate isomerase (EC 5.3.1.1). Genes: tpiA (AALO17_04900, A0A140DSJ7)
  D-glyceraldehyde 3-phosphate = dihydroxyacetone phosphate [RHEA:18585]
